S-adenosyl-L-methionine biosynthesis in Patiriisocius marinus

Class: Amino-acid biosynthesis. Proteins placed by automatic annotation (unreviewed entries).

Sub-pathway: S-adenosyl-L-methionine from L-methionine
Step 1 of 1: methionine adenosyltransferase (EC 2.5.1.6). Genes: metK (ULMA_27510, A0A5J4J419)
  L-methionine + ATP + H2O = S-adenosyl-L-methionine + phosphate + diphosphate [RHEA:21080]
